Metabolic network seed_Seed71421_1 of Haemophilus influenzae (strain ATCC 51907 / DSM 11121 / KW20 / Rd): one group of reactions.

- protoheme ferro-lyase (protoporphyrin-forming) (rxn00224): Protoporphyrin + Fe(2+) <=> heme b + 2 H(+) [cytoplasm]. Genes: peg.1113

Group: Lyases: other lyases (EC 4.99)
